L-phenylalanine degradation in Aureobasidium pullulans EXF-150

Class: Amino-acid degradation. Proteins placed by automatic annotation (unreviewed entries).

Sub-pathway: acetoacetate and fumarate from L-phenylalanine
Step 6 of 6: fumarylacetoacetase (EC 3.7.1.2). Genes: M438DRAFT_47233 (A0A074XB75), M438DRAFT_356548 (A0A074XHL3)
  4-fumarylacetoacetate + H2O = acetoacetate + fumarate + H(+) [RHEA:10244]

Not placed at a step:
Other members. Genes: M438DRAFT_321475 (A0A074XCQ2), M438DRAFT_282193 (A0A074XE54), M438DRAFT_323770 (A0A074XJ83), M438DRAFT_342854 (A0A074XQF8)
